# Amino acid metabolism > aspartate group amino acid biosynthesis > aspartate-derived amino acids > lysine > LL-diaminopimelate aminotransferase

Organism: Physcomitrium patens
Source: MapMan bin assignment (MapMan store resource 542)

Genes assigned to this bin (1):
- pp3c13_22230v3.1

Identifier: 4.2.2.3.3
Parent bin: Amino acid metabolism > aspartate group amino acid biosynthesis > aspartate-derived amino acids > lysine
